Organism: Brassica rapa ssp. Pekinensis
Source: ChinesecabbageCyc enzyme list, placed on PMN pathways by enzyme name (computationally predicted pathway/genome database)

Reaction steps:
1. a jasmonate + L-leucine + ATP => a jasmonoyl-L-leucine + AMP + diphosphate (EC 6.3)
   enzyme: jasmonoyl-leucine synthetase, encoded by BRAA09G002660.3.5C, BRAA03G043500.3.5C
2. a jasmonate + L-valine + ATP => a jasmonoyl-L-valine + AMP + diphosphate (EC 6.3)
   enzyme: jasmonoyl-valine synthetase, encoded by BRAA09G002660.3.5C, BRAA03G043500.3.5C
3. a jasmonate + L-isoleucine + ATP => a jasmonoyl-L-isoleucine + AMP + diphosphate (EC 6.3)
   enzyme: jasmonyl-isoleucine synthetase, encoded by BRAA09G002660.3.5C, BRAA03G043500.3.5C
   follows step 1
4. a jasmonate + L-glutamine + ATP => a jasmonoyl-glutamine + AMP + diphosphate (EC 6.3)
   no enzyme is linked to this step in the database
   follows step 1, 2

Genes (2): BRAA09G002660.3.5C, BRAA03G043500.3.5C

The pathway described above is: jasmonoyl-amino acid conjugates biosynthesis II

Identifier: PWY-6233
Synonyms: jasmonate-amino acid conjugates biosynthesis; JA-amino acid conjugates biosynthesis; jasmonic acid-amino acid conjugates biosynthesis; jasmonoyl-amino acid biosynthesis; jasmonyl-amino acid conjugates biosynthesis
Pathway class: Jasmonate Biosynthesis
Linked pathways: a jasmonate -> jasmonic acid biosynthesis; (-)-jasmonate -> jasmonic acid biosynthesis
Evidence in the reference record: computational

Summary (from the reference record of this pathway):
Jasmonates an important class of compounds related to jasmonic acid, are found throughout the plant kingdom as well as in fungi [PMID 17513307]. These compounds may participate in a number of biological processes including resistance to herbivores and some pathogens, protection against ozone, senescence, and reproductive development (reviewed in [PMID 19025383, 17513307]). Many different jasmonate precursors and jasmonate derivatives have biological activity, including jasmonyl (JA)-amino acid conjugates. Different species may have a different array of JA-amino acid conjugates, and the biological activity of each compound may differ between species. For example, jasmonyl-isoleucine (JA-Ile) has been shown to have biological activity in a number of different plants, including Arabidopsis thaliana [PMID 15258265, 18247047], Nicotiana attenuata[PMID 17273867, 17085687], Achyranthes bidentata [PMID 18812165], barley [PMID 9315685], tomato [PMID 18458331], rice [PMID 9013895] and others. In Arabidopsis thaliana, JA-Ile promotes the interaction between COI1 (an F-box) protein and the JAZ1 repressor protein. In this manner, JA-Ile is believed to help destabilize the JAZ1 repressor and thereby promote JA-responsive transcription [PMID 17637677]. COI1 and JAZ homologs have been found in other plants, such as tomato, where they also bind in a JA-Ile-dependent manner, [PMID 18458331], indicating that JA-Ile might have a similar function in other plant species. Additional studies in Arabidopsis thaliana suggest that the specific isomeric forms of the same jasmonate can have very different biological effects [PMID 19349968]. Interestingly, in Polygonum longisetum, a weed commonly found in Japan, a treatment of 100 uM JA-Ile fails to stimulate the normal JA-responsive emissions of volatile sesquiterpenes indicating that even JA-Ile may not be similarly effective in all plants. Other differences in biological activity have been observed across species for many other conjugates including JA-ACC, JA-leucine, and JA-valine. In N.attenuata, jasmonate signaling is an important part of the response to herbivory [PMID 17513307]. The level of JA as well as JA-Ile, JA-Leu, JA-Val, and JA-Gln all rise in response to wounding and treatment with oral secretions from the herbivorous tobacco hornworm. On the other hand, JA-Trp, JA-Met, and JA-ACC have not been detected in this species [PMID 17513307]. JA-Ile is involved in herbivore resistance [PMID 17085687], but JA-Val and JA-Leu do not appear to stimulate herbivore defense responses [PMID 18065562]. It is unclear whether these are storage forms of JA or catabolic intermediates. Another important phytohormone, indole-3-acetic acid (IAA), can be conjugated with several amino acids, as shown in the indole-3-acetate inactivation VIII pathway for Arabidopsis thaliana. Some of these compounds, such as IAA-aspartate are targeted for further breakdown ([PMID 9733548], (see indole-3-acetate inactivation IV), while others, such as, IAA-alanine may serve as storage forms. A family of amido hydrolases can release free, active IAA from some of these "storage" IAA conjugates [PMID 7792259, 10072397]. But, to date, no JA-amido hydrolases (that can release free JA from the amino acid conjugates) have been identified in plants. However, this enzymatic activity has been detected in the fungus, Botryodiplodia theobromae [PMID 9141491]. Further work will be required to determine the metabolic and functional fate of the "inactive" JA-amino acid conjugates identified in N. attenuata. Reduced levels of JAR4 and JAR6 transcripts lead to lower levels of JA-Ile, JA-Leu, and JA-Val, suggesting that the in vivo synthesis of these compounds requires these enzymes. JA-Gln levels are not affected in these mutants, indicating that at least one other enzyme capable of generating jasmonyl-amino acid conjugates exists in this species [PMID 17273867, 17085687].
